One subsystem of AGORA2 Actinobacillus pleuropneumoniae serovar 9 str CVJ13261, a genome-scale metabolic model of Actinobacillus pleuropneumoniae serovar 9 str CVJ13261, version 2.01: 3 reactions and 4 genes.

- Water + Nicotinamide adenine dinucleotide + Ammonium <=> 2 proton + Hydroxylamine + Nicotinamide adenine dinucleotide - reduced in the cytosol. NADH:hydroxylamine oxidoreductase, encoded by hcp or APPSER9_RS08270.
- Ferricytochrome c + Water + Nitric oxide <=> Ferrocytochrome C + 2 proton + Nitrite in the cytosol. Cytochrome cd1 nitrite reductase (EC:1.7.2.1), encoded by 754258.3.5_43.peg.
- Water + Nitric oxide + Oxidized azurin <=> 2 proton + Nitrite + Reduced azurin in the cytosol. Reduced azurin oxygen oxidoreductase, encoded by APPSER9_RS00025.

Subsystem: Nitrogen metabolism